EMBL GEMs Brevibacterium sandarakinum DSM 22082: genome-scale metabolic model of Brevibacterium sandarakinum DSM 22082
Built automatically with CarveMe from the RefSeq genome (Machado et al. 2018, PMID 30192979).

The model has 1496 reactions, 1067 metabolites and 840 genes. Metabolites by compartment: cytosol 769, periplasm 159, extracellular space 139.
The model file names no subsystems; reactions are grouped by the subsystem or pathway that their identifiers have in BiGG, VMH, KEGG or MetaCyc, so a group may be only a fragment of its pathway.

Subsystems (reactions, genes):
- Exchange and demand reactions: 138, 0
- Cofactor and Prosthetic Group Biosynthesis: 118, 107
- Transport, Inner Membrane: 116, 60
- Cell Envelope Biosynthesis: 93, 36
- Nucleotide Salvage Pathway: 86, 51
- Alternate Carbon Metabolism: 80, 72
- Transport: 70, 69
- Transport, Outer Membrane Porin: 69, 1
- Membrane Lipid Metabolism: 54, 30
- Glycerophospholipid metabolism: 47, 14
- Transport, extracellular: 46, 43
- Arginine and proline metabolism: 36, 39
- Inorganic Ion Transport and Metabolism: 34, 15
- Glycolysis / Gluconeogenesis: 23, 29
- Reactions with no subsystem: 23, 13
- Purine and Pyrimidine Biosynthesis: 21, 22
- Tyrosine, Tryptophan, and Phenylalanine Metabolism: 20, 24
- Methionine Metabolism: 19, 14
- Valine, leucine, and isoleucine metabolism: 18, 16
- Transport, Outer Membrane: 16, 2
- Murein Recycling: 16, 7
- Citric Acid Cycle: 16, 19
- Histidine metabolism: 16, 17
- Oxidative Phosphorylation: 15, 23
- Cysteine Metabolism: 14, 21
- Threonine and Lysine Metabolism: 14, 24
- Amino acids and related molecules: 12, 8
- Folate Metabolism: 11, 15
- Carbohydrates and related molecules: 10, 6
- Glycine and Serine Metabolism: 10, 15
- Aromatic Compounds Degradation, B Ketoadipate pathway: 9, 9
- Murein Biosynthesis: 9, 5
- Pyruvate metabolism: 8, 10
- 4 hydroxyphenylacetate catabolism: 7, 7
- Fatty Acid Metabolism: 7, 6
- Pentose phosphate pathway: 7, 6
- Anaplerotic Reactions: 7, 9
- PHAs Metabolism: 6, 1
- Alanine and Aspartate Metabolism: 6, 10
- Redox Metabolism: 6, 7
- Sulfur metabolism: 6, 3
- Lysine metabolism: 6, 5
- Lipids: 5, 5
- Nitrogen metabolism: 5, 4
- Polyprenyl Metabolism: 5, 2
- Methylglyoxal Metabolism: 4, 9
- Aromatic Compound degradation: 4, 3
- Valine, leucine and isoleucine degradation: 4, 4
- Glutamate metabolism: 4, 8
- NAD Metabolism: 4, 1
- Tyrosine metabolism: 3, 3
- Fatty Acid Degradation: 3, 6
- Butanoate metabolism: 3, 2
- Nucleotide Metabolism: 3, 3
- TCA cycle: 3, 6
- Amino Acid Metabolism: 3, 5
- Glycerolipid metabolism: 3, 6
- Pyrimidine metabolism: 3, 2
- Fatty acid activation: 3, 3
- Phosphate and sulfur: 3, 1
- Membrane bioenergetics: 3, 1
- Galactose metabolism: 3, 1
- Glyoxylate and dicarboxylate metabolism: 3, 8
- Glycine, serine, alanine, and threonine metabolism: 3, 3
- Central Metabolism: 3, 5
- Phenylalanine metabolism: 3, 7
- Glycolysis: 2, 1
- Aromatic Acid Breakdown: 2, 4
- Propanoate metabolism: 2, 5
- Nucleotides: 2, 3
- Coenzymes and prosthetic groups: 2, 1
- Purine metabolism: 2, 2
- Glycine, serine and threonine metabolism: 2, 3
- Alternate Carbon and Nitrogen source, Amines and Polyamines Metabolism: 2, 3
- Aromatic Compounds Degradation, Toluene Pathway: 2, 1
- Other Amino Acid Metabolism: 2, 3
- Folate biosynthesis: 2, 2
- Pyrimidine catabolism: 2, 1
- Riboflavin metabolism: 2, 3
- Glyoxylate Metabolism: 2, 2
- Respiratory chain: 2, 2
- Vitamins and Cofactor Biosynthesis: 2, 2
- Biomass and maintenance functions: 2, 3
- Gluconeogenesis: 2, 3
- Respiration: 2, 2
- Cofactor Metabolism: 2, 2
- Benzoate degradation: 1, 2
- Urea cycle and metabolism of amino groups: 1, 1
- Aminosugars metabolism: 1, 1
- IMP Biosynthesis: 1, 3
- Ubiquinone Biosynthesis: 1, 1
- Transport, ABC system: 1, 3
- Secondary transporters: 1, 0
- UTP/CTP de novo Synthesis: 1, 1
- Phenylacetyl-CoA pathway: 1, 3
- One carbon pool by folate: 1, 2
- Putative Transporters: 1, 0
- Terpenoid backbone biosynthesis: 1, 2
- Channel-type facilitator: 1, 3
- Inositol phosphate metabolism: 1, 2
- 1 2 Propanediol Catabolism: 1, 1
- Inositol Metabolism: 1, 1
- Nicotinate and nicotinamide metabolism: 1, 1
- Other: 1, 0
- CoA Biosynthesis: 1, 1
- Vitamin B6 metabolism: 1, 1
- Pyridoxine Metabolism: 1, 1
- Oxidoreduction of electron transfer metabolites: 1, 1
- SUCC transport: 1, 1
- Cofactor and Prosthetic Group Metabolism: 1, 3
- Thiamine metabolism: 1, 1
- Tryptophan metabolism: 1, 3
- Aminosugar metabolism: 1, 1
- Nucleotides and nucleic acids: 1, 4

Biomass reaction Biomass reaction: 0.000215957 10-Formyltetrahydrofolate + 0.497466 L-Alanine + 0.000215957 S-Adenosyl-L-methionine + 0.286451 L-Arginine + 0.233442 L-Asparagine + 0.233442 L-Aspartate + 52.4155 ATP + 0.00504062 Calcium + 0.00504062 Chloride + 0.000557809 Coenzyme A + 9.68419e-05 Co2+ + 0.129292 CTP + 0.000686609 Cu2+ + 0.0886878 L-Cysteine + 0.0253397 DATP + 0.0261638 DCTP + 0.0261638 DGTP + 0.0253397 DTTP + 0.000215957 Flavin adenine dinucleotide oxidized + 0.00650293 Fe2+ + 0.00756142 Fe3+ + 0.254849 L-Glutamine + 0.254849 L-Glutamate + 0.59329 Glycine + 0.208303 GTP + 47.0666 H2O + 0.0917461 L-Histidine + 0.281354 L-Isoleucine + 0.189029 Potassium + 0.436303 L-Leucine + 0.332324 L-Lysine + 0.148832 L-Methionine + 0.00840103 Magnesium + 0.000215957 5,10-Methylenetetrahydrofolate + 0.000669178 Mn2+ + 9.68419e-05 Menaquinol 8 + 0.00177318 Nicotinamide adenine dinucleotide + 0.000432883 Nicotinamide adenine dinucleotide phosphate + 0.179414 L-Phenylalanine + 0.214074 L-Proline + 0.000215957 Pyridoxal 5'-phosphate + 0.000215957 Riboflavin + 0.208977 L-Serine + 0.004201 Sulfate + 0.000215957 5,6,7,8-Tetrahydrofolate + 0.000215957 Thiamine diphosphate + 0.245675 L-Threonine + 0.0550478 L-Tryptophan + 0.133541 L-Tyrosine + 0.0968419 Undecaprenyl-diphospho-N-acetylmuramoyl-(N-acetylglucosamine)-L-ala-D-glu-meso-2,6-diaminopimeloyl-D-ala-D-ala + 0.139553 UTP + 0.409798 L-Valine + 0.000330231 Zinc => 52.2462 ADP + 52.2462 H+ + 52.242 Phosphate + 0.749462 Diphosphate